Organism: Myotis myotis. Proteins placed by automatic annotation (unreviewed entries).

Sub-pathway: UMP from uridine
Step 1 of 1: uridine/cytidine kinase (EC 2.7.1.48). Genes: mMyoMyo1_020146 (A0A7J7URY8), mMyoMyo1_020148 (A0A7J7W1A8)
  uridine + ATP = UMP + ADP + H(+) [RHEA:16825]
  cytidine + ATP = CMP + ADP + H(+) [RHEA:24674]
Step 1 of 1: uridine/cytidine kinase (EC 2.7.1.48). Genes: mMyoMyo1_020147 (A0A7J7SUB1), mMyoMyo1_020146 (A0A7J7URU4), mMyoMyo1_020148 (A0A7J7W1X8)
  cytidine + ATP = CMP + ADP + H(+) [RHEA:24674]
  uridine + ATP = UMP + ADP + H(+) [RHEA:16825]

Pathway: UMP biosynthesis via salvage pathway (pyrimidine metabolism) in Myotis myotis.
